Nicotinate and nicotinamide metabolism - Kitasatospora cathayae
KEGG pathway kch00760
Organism: Kitasatospora cathayae (Prokaryotes > Bacteria > Actinomycetota > Kitasatospora)
The steps and any description are KEGG's general ones. This genome's genes are matched to them by orthology.
Only part of this genome's gene assignments is listed here.
Class: Metabolism > Metabolism of cofactors and vitamins

[NAD biosynthesis, aspartate => quinolinate => NAD (module M00115, partly present)]
Step 1: L-Aspartate => Iminoaspartate. Reaction R00481 or R07410 or R07407.
Step 2: Iminoaspartate => Quinolinate. Quinolinate + 2 H2O + Orthophosphate <=> Iminoaspartate + Glycerone phosphate (R04292, EC 2.5.1.72). Catalysed by quinolinate synthase: nadA (O1G21_27495).
Step 3: Quinolinate => Nicotinate D-ribonucleotide. Nicotinate D-ribonucleotide + Diphosphate + CO2 <=> Quinolinate + 5-Phospho-alpha-D-ribose 1-diphosphate (R03348, EC 2.4.2.19). Catalysed by nicotinate-nucleotide pyrophosphorylase (carboxylating): nadC (O1G21_21840).
Step 4: Nicotinate D-ribonucleotide <=> Deamino-NAD+. ATP + Nicotinate D-ribonucleotide <=> Diphosphate + Deamino-NAD+ (R03005, EC 2.7.7.18). Catalysed by nicotinate-nucleotide adenylyltransferase: nadD (O1G21_25735).
Step 5: Deamino-NAD+ => NAD+. ATP + Deamino-NAD+ + Ammonia <=> AMP + Diphosphate + NAD+ (R00189, EC 6.3.1.5). Catalysed by NAD+ synthase: nadE (O1G21_06275).

[Further reactions]
- Deamino-NAD+ => Nicotinate D-ribonucleotide. Deamino-NAD+ + H2O <=> AMP + Nicotinate D-ribonucleotide (R03004, EC 3.6.1.22). Catalysed by NAD+ diphosphatase: nudC (O1G21_15650).
- NAD+ => Nicotinamide D-ribonucleotide. NAD+ + H2O <=> AMP + Nicotinamide D-ribonucleotide (R00103, EC 3.6.1.22). Catalysed by NAD+ diphosphatase: nudC.
- Nicotinamide D-ribonucleotide <=> NAD+. ATP + Nicotinamide D-ribonucleotide <=> Diphosphate + NAD+ (R00137, EC 2.7.7.18). Catalysed by nicotinate-nucleotide adenylyltransferase: nadD.
